Path2Models BMID000000141305: Cysteine and methionine metabolism
Organism: Laccaria bicolor (strain S238N-H82 / ATCC MYA-4686)
38 reactions and 30 genes.
The model assigns no subsystems; reactions are grouped by the KEGG pathway of their KEGG reaction, so a group may be only a fragment of its pathway. Arrows are two-way because the pipeline did not curate directions.

1. L-serine hydro-lyase (adding homocysteine; L-cystathionine-forming) (MNXR1363_i), EC 4.2.1.22
   H2O + L-cystathionine dizwitterion <=> homocysteine zwitterion + L-serine  (intracellular)
   Genes: LACBIDRAFT_171213
   KEGG R01290

2. 5-Methyltetrahydropteroyltri-L-glutamate:L-homocysteine S-methyltransferase (MNXR7613_i), EC 2.1.1.14
   homocysteine zwitterion + 5-methyltetrahydropteroyltri-L-glutamate(4-) <=> tetrahydropteroyltri-L-glutamate(4-) + L-methionine zwitterion  (intracellular)
   Genes: LACBIDRAFT_183094 or LACBIDRAFT_187396 or LACBIDRAFT_310210
   KEGG R04405

3. R07396 (MNXR32571_i), EC 2.6.1.2, 2.6.1.42, 2.6.1.5, 2.6.1.57, 2.6.1.6, 2.6.1.73
   4-methylthio-2-oxobutanoate + L-glutamate <=> 2-oxoglutarate + L-methionine zwitterion  (intracellular)
   Genes: LACBIDRAFT_311755
   KEGG R07396

4. L-cysteate:2-oxoglutarate aminotransferase (MNXR31786_i), EC 2.6.1.1
   2-oxoglutarate + L-cysteate(1-) <=> 3-sulfonatopyruvate(2-) + L-glutamate  (intracellular)
   Genes: LACBIDRAFT_181058 or LACBIDRAFT_244612
   KEGG R02433

5. 3-sulfino-L-alanine:2-oxoglutarate aminotransferase (MNXR54915_i), EC 2.6.1.-, 2.6.1.1
   2-oxoglutarate + 3-sulfino-L-alanine <=> 3-sulfinyl-pyruvate + L-glutamate  (intracellular)
   Genes: LACBIDRAFT_181058 or LACBIDRAFT_244612
   KEGG R02619

6. L-Cysteine:2-oxoglutarate aminotransferase (MNXR30967_i), EC 2.6.1.1, 2.6.1.3
   2-oxoglutarate + L-cysteine zwitterion <=> 3-mercaptopyruvate + L-glutamate  (intracellular)
   Genes: LACBIDRAFT_181058 or LACBIDRAFT_244612
   KEGG R00895

7. 3-Mercaptopyruvate:cyanide sulfurtransferase (MNXR5885_i), EC 2.8.1.2
   pyruvate + trioxidosulfanidosulfate(1-) <=> 3-mercaptopyruvate + HSO(3)(-)  (intracellular)
   Genes: LACBIDRAFT_227781
   KEGG R03105

8. L-cysteine:2-oxoglutarate aminotransferase (MNXR1357_i), EC 2.6.1.1
   2-oxoglutarate + L-cysteine zwitterion <=> 3-mercaptopyruvate + glutamate(1-)  (intracellular)
   Genes: LACBIDRAFT_181058 or LACBIDRAFT_244612
   KEGG R00896

9. O-acetyl-L-homoserine acetate-lyase (L-homocysteine forming) (MNXR14935_i), EC 2.5.1.49
   H(+) + thioredoxin + trioxidosulfanidosulfate(1-) + O-acetyl-L-homoserine zwitterion <=> homocysteine zwitterion + thioredoxin disulfide + acetate + HSO(3)(-)  (intracellular)
   Genes: LACBIDRAFT_235424 or LACBIDRAFT_309878
   KEGG R02026

10. O3-acetyl-L-serine:hydrogen-sulfide 2-amino-2-carboxyethyltransferase (MNXR30965_i), EC 2.5.1.47, 2.5.1.49, 2.5.1.65, 4.2.99.8
   acetate + L-cysteine zwitterion <=> O-acetyl-L-serine zwitterion + hydrogen sulfide  (intracellular)
   Genes: LACBIDRAFT_246677 or LACBIDRAFT_246912
   KEGG R00897

11. O4-succinyl-L-homoserine:hydrogen sulfide S-(3-amino-3-carboxypropyl)transferase (MNXR32404_i), EC 2.5.1.-, 2.5.1.48, 4.2.99.9
   O-succinyl-L-homoserinate(1-) + hydrogen sulfide <=> homocysteine zwitterion + succinate(2-)  (intracellular)
   Genes: LACBIDRAFT_235424
   KEGG R01288

12. S-Adenosyl-L-homocysteine hydrolase (MNXR578_i), EC 3.3.1.1
   S-adenosyl-L-homocysteine + H2O <=> homocysteine zwitterion + adenosine  (intracellular)
   Genes: LACBIDRAFT_318390
   KEGG R00192

13. S-Adenosyl-L-methionine:L-homocysteine S-methyltransferase (MNXR2929_i), EC 2.1.1.-, 2.1.1.10
   H(+) + S-adenosyl-L-homocysteine + L-methionine zwitterion <=> homocysteine zwitterion + S-adenosyl-L-methionine  (intracellular)
   Genes: LACBIDRAFT_310210 or LACBIDRAFT_183094 or LACBIDRAFT_187396
   KEGG R00650

14. S-adenosyl-L-methionine carboxy-lyase [(5-deoxy-5-adenosyl)(3-aminopropyl)methylsulfonium-forming] (MNXR484_i), EC 4.1.1.50
   H(+) + S-adenosyl-L-methionine <=> CO(2) + S-adenosylmethioninaminium  (intracellular)
   Genes: LACBIDRAFT_172677
   KEGG R00178

15. S-adenosylmethioninamine:putrescine 3-aminopropyltransferase (MNXR4892_i), EC 2.5.1.16
   H(+) + spermidine(3+) + 5'-S-methyl-5'-thioadenosine <=> putrescine + S-adenosylmethioninaminium  (intracellular)
   Genes: LACBIDRAFT_177008
   KEGG R01920

16. S-adenosylmethioninamine:spermidine 3-aminopropyltransferase (MNXR4895_i), EC 2.5.1.16, 2.5.1.22
   H(+) + 5'-S-methyl-5'-thioadenosine + spermine(4+) <=> spermidine(3+) + S-adenosylmethioninaminium  (intracellular)
   Genes: LACBIDRAFT_177008
   KEGG R02869

17. ATP:L-methionine S-adenosyltransferase (MNXR3487_i), EC 2.5.1.6
   H2O + ATP + L-methionine zwitterion <=> diphosphate(3-) + S-adenosyl-L-methionine + phosphate  (intracellular)
   Genes: LACBIDRAFT_188038
   KEGG R00177

18. S-Adenosyl-L-methionine:DNA (cytosine-5-)-methyltransferase (MNXR59724_i), EC 2.1.1.37
   H(+) + a DNA 5-methylcytosine + S-adenosyl-L-homocysteine <=> DNA-Cytosines + S-adenosyl-L-methionine  (intracellular)
   Genes: LACBIDRAFT_301416 or LACBIDRAFT_306082
   KEGG R04858

19. O-acetyl-L-homoserine:hydrogen sulfide S-(3-amino-3-carboxypropyl)transferase (MNXR30666_i), EC 2.5.1.49, 4.2.99.10, 4.2.99.8
   O-acetyl-L-homoserine zwitterion + hydrogen sulfide <=> homocysteine zwitterion + acetate  (intracellular)
   Genes: LACBIDRAFT_309878 or LACBIDRAFT_235424
   KEGG R01287

20. O-Acetyl-L-homoserine succinate-lyase (adding cysteine) (MNXR3488_i), EC 2.5.1.48, 2.5.1.49, 4.2.99.9
   H(+) + acetate + L-cystathionine dizwitterion <=> L-cysteine zwitterion + O-acetyl-L-homoserine zwitterion  (intracellular)
   Genes: LACBIDRAFT_235424
   KEGG R03217

21. Acetyl-CoA:L-homoserine O-acetyltransferase (MNXR3046_i), EC 2.3.1.31
   CoA + O-acetyl-L-homoserine zwitterion <=> acetyl-CoA(4-) + L-homoserine zwitterion  (intracellular)
   Genes: LACBIDRAFT_182837 or LACBIDRAFT_190384
   KEGG R01776

22. L-Homoserine:NAD+ oxidoreductase (MNXR3044_i), EC 1.1.1.3
   H(+) + NADH(2-) + L-aspartate 4-semialdehyde <=> L-homoserine zwitterion + NAD(+)  (intracellular)
   Genes: LACBIDRAFT_238324
   KEGG R01773

23. L-homoserine:NADP+ oxidoreductase (MNXR3045_i), EC 1.1.1.3
   H(+) + L-aspartate 4-semialdehyde + NADPH <=> L-homoserine zwitterion + NADP(+)  (intracellular)
   Genes: LACBIDRAFT_238324
   KEGG R01775

24. L-Aspartate-4-semialdehyde:NADP+ oxidoreductase (phosphorylating) (MNXR832_i), EC 1.2.1.11
   H(+) + 4-phosphonato-L-aspartic acid(2-) + NADPH <=> L-aspartate 4-semialdehyde + NADP(+) + phosphate  (intracellular)
   Genes: LACBIDRAFT_290875
   KEGG R02291

25. L-cystathionine cysteine-lyase (deaminating; 2-oxobutanoate-forming) (MNXR1358_i), EC 4.4.1.1
   H2O + L-cystathionine dizwitterion <=> NH4(+) + 2-oxobutanoate + L-cysteine zwitterion  (intracellular)
   Genes: LACBIDRAFT_185287 or LACBIDRAFT_253660
   KEGG R01001

26. O-Succinyl-L-homoserine succinate-lyase (deaminating; 2-oxobutanoate-forming) (MNXR4845_i), EC 2.5.1.48, 4.2.99.9
   H(+) + H2O + O-succinyl-L-homoserinate(1-) <=> 2 H(+) + NH4(+) + 2-oxobutanoate + succinate(2-)  (intracellular)
   Genes: LACBIDRAFT_235424
   KEGG R00999

27. L-Cystine L-Cysteine-lyase (deaminating) (MNXR1351_i), EC 4.4.1.1, 4.4.1.8
   H2O + L-cystine zwitterion <=> NH4(+) + pyruvate + 3-disulfanyl-L-alanine zwitterion  (intracellular)
   Genes: LACBIDRAFT_185287 or LACBIDRAFT_253660
   KEGG R02408

28. L-Cysteine hydrogen-sulfide-lyase (deaminating; pyruvate-forming) (MNXR32753_i), EC 4.1.99.1, 4.4.1.1, 4.4.1.8
   H2O + L-cysteine zwitterion <=> H(+) + NH4(+) + pyruvate + hydrogen sulfide  (intracellular)
   Genes: LACBIDRAFT_185287 or LACBIDRAFT_253660
   KEGG R00782

29. L-Methionine:oxygen oxidoreductase (deaminating) (MNXR10201_i), EC 1.4.3.2
   H2O + dioxygen + L-methionine zwitterion <=> NH4(+) + hydrogen peroxide + 4-methylthio-2-oxobutanoate  (intracellular)
   Genes: LACBIDRAFT_311755
   KEGG R00648

30. 1,2-dihydroxy-5-(methylthio)pent-1-en-3-one:oxygen oxidoreductase (formate-forming) (MNXR57228_i), EC 1.13.11.54
   H(+) + 4-methylthio-2-oxobutanoate + formate <=> dioxygen + 1,2-dihydroxy-3-keto-5-methylthiopentene  (intracellular)
   Genes: LACBIDRAFT_294466
   KEGG R07364

31. 1,2-dihydroxy-5-(methylthio)pent-1-en-3-one:oxygen oxidoreductase (formate- and CO-forming) (MNXR60401_i), EC 1.13.11.53
   H(+) + dioxygen + 1,2-dihydroxy-3-keto-5-methylthiopentene <=> H(+) + 3-(methylthio)propionate + carbon monoxide(1+) + formate  (intracellular)
   Genes: LACBIDRAFT_294466
   KEGG R07363

32. O-Succinyl-L-homoserine succinate-lyase (adding cysteine) (MNXR4843_i), EC 2.5.1.48, 4.2.99.9
   H(+) + succinate(2-) + L-cystathionine dizwitterion <=> L-cysteine zwitterion + O-succinyl-L-homoserinate(1-)  (intracellular)
   Genes: LACBIDRAFT_235424
   KEGG R03260

33. 5-Methyltetrahydrofolate:L-homocysteine S-methyltransferase (MNXR3495_i), EC 2.1.1.13, 2.1.1.14
   L-methionine zwitterion + (6S)-5,6,7,8-tetrahydrofolate <=> homocysteine zwitterion + 5-methyltetrahydrofolate(2-)  (intracellular)
   Genes: LACBIDRAFT_183094 or LACBIDRAFT_187396 or LACBIDRAFT_310210
   KEGG R00946

34. Trimethylaminoacetate:L-homosysteine S-methyltransferase (MNXR949_i), EC 2.1.1.5
   homocysteine zwitterion + betaine <=> N,N-dimethylglycine zwitterion + L-methionine zwitterion  (intracellular)
   Genes: LACBIDRAFT_183094 or LACBIDRAFT_187396 or LACBIDRAFT_310210
   KEGG R02821

35. ATP:L-aspartate 4-phosphotransferase (MNXR861_i), EC 2.7.2.4
   ATP + L-aspartate(1-) <=> 4-phosphonato-L-aspartic acid(2-) + ADP  (intracellular)
   Genes: LACBIDRAFT_151854 or LACBIDRAFT_255050
   KEGG R00480

36. S-methyl-5-thio-D-ribulose-1-phosphate hydro-lyase (MNXR3469_i), EC 4.2.1.109
   H2O + 5-(methylsulfanyl)-2,3-dioxopentyl phosphate(2-) <=> S-methyl-5-thio-D-ribulose 1-phosphate(2-)  (intracellular)
   Genes: LACBIDRAFT_312101
   KEGG R07392

37. 5-Methylthio-5-deoxy-D-ribose-1-phosphate ketol-isomerase (MNXR3650_i), EC 5.3.1.23
   S-methyl-5-thio-alpha-D-ribose 1-phosphate(2-) <=> S-methyl-5-thio-D-ribulose 1-phosphate(2-)  (intracellular)
   Genes: LACBIDRAFT_189088
   KEGG R04420

38. S-methyl-5'-thioadenosine:phosphate S-methyl-5-thio-alpha-D-ribosyl-transferase (MNXR3639_i), EC 2.4.2.28
   adenine + S-methyl-5-thio-alpha-D-ribose 1-phosphate(2-) <=> 5'-S-methyl-5'-thioadenosine + phosphate  (intracellular)
   Genes: LACBIDRAFT_310905
   KEGG R01402

Genes: LACBIDRAFT_171213, LACBIDRAFT_185287, LACBIDRAFT_253660, LACBIDRAFT_151854, LACBIDRAFT_255050, LACBIDRAFT_290875, LACBIDRAFT_238324, LACBIDRAFT_311755, LACBIDRAFT_294466, LACBIDRAFT_312101, LACBIDRAFT_189088, LACBIDRAFT_310905, LACBIDRAFT_177008, LACBIDRAFT_172677, LACBIDRAFT_183094, LACBIDRAFT_187396, LACBIDRAFT_310210, LACBIDRAFT_188038, LACBIDRAFT_318390, LACBIDRAFT_301416, LACBIDRAFT_306082, LACBIDRAFT_235424, LACBIDRAFT_246677, LACBIDRAFT_246912, LACBIDRAFT_181058, LACBIDRAFT_244612, LACBIDRAFT_227781, LACBIDRAFT_182837, LACBIDRAFT_190384, LACBIDRAFT_309878